Methylglyoxal degradation in Simplicispira metamorpha

Class: Secondary metabolite metabolism. Proteins placed by automatic annotation (unreviewed entries).

Sub-pathway: (R)-lactate from methylglyoxal
Step 1 of 2: lactoylglutathione lyase (EC 4.4.1.5). Genes: EV674_11193 (A0A4R2N9N8)
  (R)-S-lactoylglutathione = methylglyoxal + glutathione [RHEA:19069]
Step 2 of 2: hydroxyacylglutathione hydrolase (EC 3.1.2.6). Genes: gloB (EV674_11620, A0A4R2N714)
  an S-(2-hydroxyacyl)glutathione + H2O = a 2-hydroxy carboxylate + glutathione + H(+) [RHEA:21864]
